One subsystem of 9544 (GEMsforTrophicLevels), a genome-scale metabolic model of Macaca mulatta: 35 reactions and 45 genes.

- linoleate + O2 → 9(S)-HPODE in the cytosol. HMR_2437, no gene assigned.
- 9(S)-HPODE + H+ + NADPH ⇌ 9-hydroxyoctadecadienoate + H2O + NADP+ in the cytosol. HMR_2438 (EC 1.14.99.1), encoded by PTGS1 or PTGS2.
- linoleate + O2 → 11-HpODE in the cytosol. HMR_2439 (EC 1.13.11.45), no gene assigned. PMID 11686005.
- linoleate + O2 → 13(S)-HPODE in the cytosol. Linoleate 13S-Lipoxygenase (EC 1.13.11.12, 1.13.11.33), encoded by ALOX15.
- 13(S)-HPODE + H+ + NADPH → 13(S)-HODE + H2O + NADP+ in the cytosol. HMR_2441 (EC 1.11.1.9), encoded by GPX6 or GPX5 or PRDX6 or GPX1 or GPX2 or GPX4 or GPX3 or GPX8 or GPX7.
- 13(S)-HPODE + H2O ⇌ 4-hydroperoxy-2-nonenal + nonanoic acid in the cytosol. HMR_2442, no gene assigned. PMID 11408659, 11686005.
- 4-hydroperoxy-2-nonenal ⇌ 4-oxo-2-nonenal + H2O in the cytosol. HMR_2453, no gene assigned. PMID 11408659, 11686005.
- 1-hydroperoxy-8-carboxyoctyl-3,4-epoxynon-(2E)-enyl-ether ⇌ 4-oxo-2-nonenal + azelaic acid + 3 H+ in the cytosol. HMR_2451, no gene assigned. PMID 11686005, 11408659.
- 1-hydroperoxy-8-carboxyoctyl-3,4-epoxynon-(2E)-enyl-ether ⇌ 3,4-epoxynonanal + azelaic acid + H+ in the cytosol. HMR_2452, no gene assigned. PMID 11686005, 11408659.
- 3,4-epoxynonanal ⇌ 4-hydroxy-2-nonenal in the cytosol. HMR_2454, no gene assigned. PMID 11686005, 11408659.
- 13(S)-HPODE + ferricytochrome C + H+ ⇌ 13-oxy-radical-octadecadienoate + ferrocytochrome C + H2O in the cytosol. HMR_2443, no gene assigned.
- 13-oxo-(9Z,11E)-tridecadienoate + pentyl radical ⇌ 13-oxy-radical-octadecadienoate in the cytosol. HMR_2444, no gene assigned. PMID 11742529.
- 12,13-epoxylinoleic acid-radical ⇌ 13-oxy-radical-octadecadienoate in the cytosol. HMR_2445, no gene assigned. PMID 11742529.
- 12,13-epoxy-9-alkoxy-(10E)-octadecenoate + ferricytochrome C + H2O ⇌ 12,13-epoxy-9-hydroperoxy-(10E)-octadecenoate + ferrocytochrome C + H+ in the cytosol. HMR_2447, no gene assigned.
- 12,13-epoxy-9-hydroperoxy-(10E)-octadecenoate + monodehydroascorbate ⇌ 12,13-epoxylinoleic acid-radical + ascorbate + O2 in the cytosol. HMR_2446, no gene assigned. PMID 11742529.
- H+ + linoleate + NADPH + O2 → 9(10)-EpOME + H2O + NADP+ in the cytosol. HMR_2455 (EC 1.14.14.1), encoded by CYP19A1 or CYP2D6 or LOC678688 or CYP2S1 or CYP1B1 or CYP2C19 or CYP2J2 or LOC678691 or ENSMMUG00000018330 or CYP2B6 or CYP4X1 or CYP4B1 or CYP1A2 or CYP1A1 or CYP3A43 or ENSMMUG00000022730 or LOC719317 or CYP4F11 or ENSMMUG00000043026 or ENSMMUG00000045340 or CYP2E1 or ENSMMUG00000055298 or CYP2U1 or ENSMMUG00000062035.
- 9(10)-EpOME + H2O ⇌ 9,10-hydroxyoctadec-12(Z)-enoate in the cytosol. HMR_2459 (EC 3.3.2.9, 3.3.2.10), encoded by EPHX1 or EPHX2. PMID 10933884.
- 9,10-hydroxyoctadec-12(Z)-enoate + UDP-glucuronate ⇌ 9-hydroxy-10-O-D-glucuronoside-(12Z)-octadecenoate + H+ + UDP in the cytosol. HMR_2461 (EC 2.4.1.17), encoded by UGT2B4 or LOC720405 or ENSMMUG00000012355 or LOC709234 or UGT1A1 or UGT2A3 or ENSMMUG00000055113. PMID 10933884.
- 10-hydroxy-octadec-(12Z)-enoate-9-beta-D-glucuronide + H+ + UDP ⇌ 9,10-hydroxyoctadec-12(Z)-enoate + UDP-glucuronate in the cytosol. HMR_2463 (EC 2.4.1.17), encoded by UGT2B4 or LOC720405 or ENSMMUG00000012355 or LOC709234 or UGT1A1 or UGT2A3 or ENSMMUG00000055113. PMID 10933884.
- 12,13-hydroxyoctadec-9(z)-enoate + UDP-glucuronate ⇌ 12-hydroxy-13-O-D-glucuronoside-octadec-(9Z)-enoate + H+ + UDP in the cytosol. HMR_2467 (EC 2.4.1.17), encoded by UGT2B4 or LOC720405 or ENSMMUG00000012355 or LOC709234 or UGT1A1 or UGT2A3 or ENSMMUG00000055113. PMID 10933884.
- 12,13-hydroxyoctadec-9(z)-enoate + UDP-glucuronate ⇌ 12-O-D-glucuronoside-13-hydroxyoctadec-(9Z)-enoate + H+ + UDP in the cytosol. HMR_2469 (EC 2.4.1.17), encoded by UGT2B4 or LOC720405 or ENSMMUG00000012355 or LOC709234 or UGT1A1 or UGT2A3 or ENSMMUG00000055113. PMID 10933884.
- H+ + linoleate + NADPH + O2 → 9(10)-EpOME + H2O + NADP+ in the endoplasmic reticulum. HMR_2456 (EC 1.14.14.1), encoded by CYP19A1 or CYP2D6 or LOC678688 or CYP2S1 or CYP1B1 or CYP2C19 or CYP2J2 or LOC678691 or ENSMMUG00000018330 or CYP2B6 or CYP4X1 or CYP4B1 or CYP1A2 or CYP1A1 or CYP3A43 or ENSMMUG00000022730 or LOC719317 or CYP4F11 or ENSMMUG00000043026 or ENSMMUG00000045340 or CYP2E1 or ENSMMUG00000055298 or CYP2U1 or ENSMMUG00000062035.
- 9(10)-EpOME + H2O ⇌ 9,10-hydroxyoctadec-12(Z)-enoate in the endoplasmic reticulum. HMR_2460 (EC 3.3.2.9, 3.3.2.10), encoded by EPHX1 or EPHX2. PMID 10933884.
- 9,10-hydroxyoctadec-12(Z)-enoate + UDP-glucuronate → 9-hydroxy-10-O-D-glucuronoside-(12Z)-octadecenoate + H+ + UDP in the endoplasmic reticulum. HMR_2462 (EC 2.4.1.17), encoded by UGT2B4 or LOC720405 or ENSMMUG00000012355 or LOC709234 or UGT1A1 or UGT2A3 or ENSMMUG00000055113. PMID 10933884.
- 9,10-hydroxyoctadec-12(Z)-enoate + UDP-glucuronate → 10-hydroxy-octadec-(12Z)-enoate-9-beta-D-glucuronide + H+ + UDP in the endoplasmic reticulum. HMR_2464 (EC 2.4.1.17), encoded by UGT2B4 or LOC720405 or ENSMMUG00000012355 or LOC709234 or UGT1A1 or UGT2A3 or ENSMMUG00000055113. PMID 10933884.
- H+ + linoleate + NADPH + O2 → 12(13)-EpOME + H2O + NADP+ in the cytosol. Unspecific Monooxygenase (EC 1.14.14.1), encoded by CYP19A1 or CYP2D6 or LOC678688 or CYP2S1 or CYP1B1 or CYP2C19 or CYP2J2 or LOC678691 or ENSMMUG00000018330 or CYP2B6 or CYP4X1 or CYP4B1 or CYP1A2 or CYP1A1 or CYP3A43 or ENSMMUG00000022730 or LOC719317 or CYP4F11 or ENSMMUG00000043026 or ENSMMUG00000045340 or CYP2E1 or ENSMMUG00000055298 or CYP2U1 or ENSMMUG00000062035.
- 12(13)-EpOME + H2O ⇌ 12,13-hydroxyoctadec-9(z)-enoate in the cytosol. HMR_2465 (EC 3.3.2.9, 3.3.2.10), encoded by EPHX1 or EPHX2. PMID 10933884.
- H+ + linoleate + NADPH + O2 → 12(13)-EpOME + H2O + NADP+ in the endoplasmic reticulum. HMR_2458 (EC 1.14.14.1), encoded by CYP19A1 or CYP2D6 or LOC678688 or CYP2S1 or CYP1B1 or CYP2C19 or CYP2J2 or LOC678691 or ENSMMUG00000018330 or CYP2B6 or CYP4X1 or CYP4B1 or CYP1A2 or CYP1A1 or CYP3A43 or ENSMMUG00000022730 or LOC719317 or CYP4F11 or ENSMMUG00000043026 or ENSMMUG00000045340 or CYP2E1 or ENSMMUG00000055298 or CYP2U1 or ENSMMUG00000062035.
- 12(13)-EpOME + H2O ⇌ 12,13-hydroxyoctadec-9(z)-enoate in the endoplasmic reticulum. HMR_2466 (EC 3.3.2.9, 3.3.2.10), encoded by EPHX1 or EPHX2. PMID 10933884.
- 12,13-hydroxyoctadec-9(z)-enoate + UDP-glucuronate → 12-hydroxy-13-O-D-glucuronoside-octadec-(9Z)-enoate + H+ + UDP in the endoplasmic reticulum. HMR_2468 (EC 2.4.1.17), encoded by UGT2B4 or LOC720405 or ENSMMUG00000012355 or LOC709234 or UGT1A1 or UGT2A3 or ENSMMUG00000055113. PMID 10933884.
- 12,13-hydroxyoctadec-9(z)-enoate + UDP-glucuronate → 12-O-D-glucuronoside-13-hydroxyoctadec-(9Z)-enoate + H+ + UDP in the endoplasmic reticulum. HMR_2470 (EC 2.4.1.17), encoded by UGT2B4 or LOC720405 or ENSMMUG00000012355 or LOC709234 or UGT1A1 or UGT2A3 or ENSMMUG00000055113. PMID 10933884.
- 12,13-epoxy-9-alkoxy-(10E)-octadecenoate + H+ ⇌ octanoate radical + trans-4,5-epoxy-(2E)-decenal in the cytosol. HMR_2448, no gene assigned. PMID 11742529.
- 12,13-epoxy-9-alkoxy-(10E)-octadecenoate + H2O → 9,10-12,13-diepoxy-octadecanoate + hydroxide in the cytosol. HMR_2449, no gene assigned. PMID 11686005, 11408659.
- 9,10-12,13-diepoxy-octadecanoate + O2 → 1-hydroperoxy-8-carboxyoctyl-3,4-epoxynon-(2E)-enyl-ether in the cytosol. HMR_2450, no gene assigned. PMID 11686005, 11408659.
- 9,10-12,13-diepoxy-octadecanoate → 12,13-epoxy-9-alkoxy-(10E)-octadecenoate + H+ in the cytosol. RE3410C (EC 4.2.1.17), no gene assigned. PMID 11408659, 11686005.

Subsystem: Linoleate metabolism